Regulon: Glyma.11G068800 targets
Species: Glycine max
Database: PlantRegMap
Method: promoter scan with the factor's binding motif, no further support

Genes with the motif in their promoter (635):
Glyma.01G003800, Glyma.01G004700, Glyma.01G017400, Glyma.01G028500, Glyma.01G037600, Glyma.01G037900, Glyma.01G048100, Glyma.01G066400, Glyma.01G078500, Glyma.01G081300, Glyma.01G081500, Glyma.01G086900, Glyma.01G094100, Glyma.01G120400, Glyma.01G121400, Glyma.01G129600, Glyma.01G131300, Glyma.01G141700, Glyma.01G147200, Glyma.01G158200, Glyma.01G158900, Glyma.01G165000, Glyma.01G184900, Glyma.01G191800, Glyma.01G191900,
Glyma.01G194900, Glyma.01G199600, Glyma.01G200200, Glyma.01G203900, Glyma.01G205200, Glyma.01G214500, Glyma.01G217600, Glyma.01G218200, Glyma.01G227100, Glyma.01G230500, Glyma.01G238700, Glyma.01G239900, Glyma.01G244000, Glyma.02G006600, Glyma.02G007800, Glyma.02G009000, Glyma.02G027200, Glyma.02G029100, Glyma.02G035800, Glyma.02G057900, Glyma.02G067300, Glyma.02G070800, Glyma.02G074600, Glyma.02G079500, Glyma.02G081400,
Glyma.02G083300, Glyma.02G094600, Glyma.02G104200, Glyma.02G108300, Glyma.02G119600, Glyma.02G121500, Glyma.02G127500, Glyma.02G143900, Glyma.02G178500, Glyma.02G182100, Glyma.02G190400, Glyma.02G194600, Glyma.02G198400, Glyma.02G202500, Glyma.02G206600, Glyma.02G207900, Glyma.02G214500, Glyma.02G231100, Glyma.02G238200, Glyma.02G253800, Glyma.02G262100, Glyma.02G267400, Glyma.02G269200, Glyma.02G269300, Glyma.02G273700,
Glyma.02G277100, Glyma.02G279600, Glyma.02G280900, Glyma.02G282000, Glyma.03G002000, Glyma.03G031000, Glyma.03G051800, Glyma.03G052500, Glyma.03G061400, Glyma.03G081100, Glyma.03G089200, Glyma.03G095900, Glyma.03G097500, Glyma.03G109700, Glyma.03G114500, Glyma.03G124700, Glyma.03G125400, Glyma.03G129300, Glyma.03G131600, Glyma.03G132700, Glyma.03G133500, Glyma.03G141400, Glyma.03G145400, Glyma.03G153600, Glyma.03G156100,
Glyma.03G156600, Glyma.03G167300, Glyma.03G186800, Glyma.03G187100, Glyma.03G190300, Glyma.03G194000, Glyma.03G199300, Glyma.03G219500, Glyma.03G222700, Glyma.03G238800, Glyma.03G246500, Glyma.03G247900, Glyma.03G264100, Glyma.04G000300, Glyma.04G021400, Glyma.04G027200, Glyma.04G040700, Glyma.04G049600, Glyma.04G051500, Glyma.04G083300, Glyma.04G092800, Glyma.04G093100, Glyma.04G100300, Glyma.04G121200, Glyma.04G121500,
Glyma.04G131800, Glyma.04G136900, Glyma.04G153600, Glyma.04G155300, Glyma.04G174900, Glyma.04G179400, Glyma.04G179800, Glyma.04G188900, Glyma.04G190300, Glyma.04G205200, Glyma.04G228700, Glyma.04G241500, Glyma.04G241700, Glyma.04G249500, Glyma.04G250900, Glyma.05G027100, Glyma.05G033900, Glyma.05G036600, Glyma.05G042900, Glyma.05G061400, Glyma.05G072100, Glyma.05G079000, Glyma.05G080800, Glyma.05G081400, Glyma.05G084400,
Glyma.05G098800, Glyma.05G141300, Glyma.05G141400, Glyma.05G154200, Glyma.05G154400, Glyma.05G166200, Glyma.05G177000, Glyma.05G191000, Glyma.05G196500, Glyma.05G209400, Glyma.05G219100, Glyma.05G226300, Glyma.05G243400, Glyma.05G248200, Glyma.06G000200, Glyma.06G014400, Glyma.06G023300, Glyma.06G031400, Glyma.06G040900, Glyma.06G053100, Glyma.06G065900, Glyma.06G069300, Glyma.06G092200, Glyma.06G104400, Glyma.06G109500,
Glyma.06G111000, Glyma.06G113500, Glyma.06G114300, Glyma.06G117800, Glyma.06G125300, Glyma.06G134400, Glyma.06G151200, Glyma.06G180400, Glyma.06G197200, Glyma.06G203200, Glyma.06G220500, Glyma.06G222600, Glyma.06G224700, Glyma.06G241600, Glyma.06G242000, Glyma.06G245400, Glyma.06G258400, Glyma.06G258900, Glyma.06G268000, Glyma.06G277000, Glyma.06G286700, Glyma.06G291900, Glyma.06G299200, Glyma.06G317100, Glyma.06G321000,
Glyma.06G321700, Glyma.06G322000, Glyma.07G004300, Glyma.07G012100, Glyma.07G019500, Glyma.07G022100, Glyma.07G042000, Glyma.07G049600, Glyma.07G052600, Glyma.07G073700, Glyma.07G120300, Glyma.07G130400, Glyma.07G132500, Glyma.07G151900, Glyma.07G164800, Glyma.07G174500, Glyma.07G176300, Glyma.07G177200, Glyma.07G178400, Glyma.07G180100, Glyma.07G187200, Glyma.07G192400, Glyma.07G196800, Glyma.07G197200, Glyma.07G230600,
Glyma.07G236400, Glyma.07G248300, Glyma.07G251700, Glyma.07G259300, Glyma.07G263000, Glyma.07G266400, Glyma.08G005100, Glyma.08G016700, Glyma.08G035000, Glyma.08G052500, Glyma.08G054500, Glyma.08G057900, Glyma.08G067400, Glyma.08G071700, Glyma.08G074800, Glyma.08G089500, Glyma.08G090300, Glyma.08G091900, Glyma.08G105400, Glyma.08G107500, Glyma.08G134300, Glyma.08G154900, Glyma.08G156300, Glyma.08G162200, Glyma.08G162800,
Glyma.08G170600, Glyma.08G175900, Glyma.08G188200, Glyma.08G190200, Glyma.08G198600, Glyma.08G203600, Glyma.08G246100, Glyma.08G249500, Glyma.08G262800, Glyma.08G269900, Glyma.08G273500, Glyma.08G274100, Glyma.08G275300, Glyma.08G280500, Glyma.08G282600, Glyma.08G287400, Glyma.08G288300, Glyma.08G315900, Glyma.08G328400, Glyma.08G336100, Glyma.08G336400, Glyma.08G345000, Glyma.08G346000, Glyma.08G347000, Glyma.08G350300,
Glyma.08G353300, Glyma.09G001100, Glyma.09G003700, Glyma.09G004400, Glyma.09G024600, Glyma.09G029200, Glyma.09G033500, Glyma.09G038200, Glyma.09G047800, Glyma.09G069500, Glyma.09G074600, Glyma.09G088000, Glyma.09G097600, Glyma.09G103000, Glyma.09G107700, Glyma.09G121900, Glyma.09G126000, Glyma.09G191700, Glyma.09G223900, Glyma.09G235300, Glyma.09G262600, Glyma.09G265800, Glyma.09G268800, Glyma.09G275400, Glyma.09G280000,
Glyma.10G019500, Glyma.10G022200, Glyma.10G034600, Glyma.10G038600, Glyma.10G042100, Glyma.10G047600, Glyma.10G050700, Glyma.10G051100, Glyma.10G059100, Glyma.10G071600, Glyma.10G074100, Glyma.10G080000, Glyma.10G090600, Glyma.10G092700, Glyma.10G104700, Glyma.10G111800, Glyma.10G112200, Glyma.10G114700, Glyma.10G116400, Glyma.10G183500, Glyma.10G193900, Glyma.10G213300, Glyma.10G219500, Glyma.10G220100, Glyma.10G224900,
Glyma.10G228000, Glyma.10G228600, Glyma.10G252100, Glyma.10G252800, Glyma.10G266200, Glyma.10G271100, Glyma.10G273300, Glyma.10G282100, Glyma.10G295800, Glyma.10G297400, Glyma.11G024100, Glyma.11G042300, Glyma.11G050400, Glyma.11G059700, Glyma.11G063800, Glyma.11G071300, Glyma.11G086200, Glyma.11G099700, Glyma.11G124000, Glyma.11G143500, Glyma.11G144500, Glyma.11G145800, Glyma.11G146800, Glyma.11G156700, Glyma.11G160400,
Glyma.11G163400, Glyma.11G169700, Glyma.11G180300, Glyma.11G180800, Glyma.11G188100, Glyma.11G191700, Glyma.11G196900, Glyma.11G208500, Glyma.11G209400, Glyma.11G234200, Glyma.11G236300, Glyma.11G238300, Glyma.11G246700, Glyma.11G249000, Glyma.11G252200, Glyma.12G021400, Glyma.12G037700, Glyma.12G038400, Glyma.12G048700, Glyma.12G053500, Glyma.12G058200, Glyma.12G067700, Glyma.12G068300, Glyma.12G068400, Glyma.12G069400,
Glyma.12G069600, Glyma.12G069700, Glyma.12G071700, Glyma.12G075800, Glyma.12G080400, Glyma.12G085200, Glyma.12G089400, Glyma.12G093900, Glyma.12G138400, Glyma.12G144100, Glyma.12G161500, Glyma.12G167500, Glyma.12G174200, Glyma.12G176500, Glyma.12G177700, Glyma.12G178700, Glyma.12G193400, Glyma.12G194600, Glyma.12G209200, Glyma.12G220100, Glyma.12G222800, Glyma.12G228000, Glyma.12G233200, Glyma.12G236900, Glyma.13G009700,
Glyma.13G025100, Glyma.13G026100, Glyma.13G059900, Glyma.13G088600, Glyma.13G100300, Glyma.13G105500, Glyma.13G109100, Glyma.13G119500, Glyma.13G120600, Glyma.13G120900, Glyma.13G122100, Glyma.13G140200, Glyma.13G164000, Glyma.13G164300, Glyma.13G179000, Glyma.13G200300, Glyma.13G204400, Glyma.13G205900, Glyma.13G209500, Glyma.13G213100, Glyma.13G218000, Glyma.13G227800, Glyma.13G234700, Glyma.13G240800, Glyma.13G262100,
Glyma.13G266700, Glyma.13G268400, Glyma.13G269500, Glyma.13G272300, Glyma.13G274400, Glyma.13G276400, Glyma.13G284000, Glyma.13G299400, Glyma.13G300900, Glyma.13G303100, Glyma.13G308600, Glyma.13G317600, Glyma.13G321500, Glyma.13G322900, Glyma.13G332500, Glyma.13G337000, Glyma.13G337100, Glyma.13G354300, Glyma.13G364300, Glyma.14G006100, Glyma.14G018800, Glyma.14G020800, Glyma.14G056700, Glyma.14G082500, Glyma.14G086400,
Glyma.14G111000, Glyma.14G114700, Glyma.14G123300, Glyma.14G128000, Glyma.14G128500, Glyma.14G137900, Glyma.14G140500, Glyma.14G151100, Glyma.14G161400, Glyma.14G161500, Glyma.14G196600, Glyma.14G205200, Glyma.14G218100, Glyma.14G223400, Glyma.15G007400, Glyma.15G014900, Glyma.15G045000, Glyma.15G046500, Glyma.15G048900, Glyma.15G094200, Glyma.15G101000, Glyma.15G107200, Glyma.15G111200, Glyma.15G119300, Glyma.15G121100,
Glyma.15G129700, Glyma.15G141400, Glyma.15G158900, Glyma.15G166000, Glyma.15G180500, Glyma.15G182400, Glyma.15G182600, Glyma.15G182900, Glyma.15G201500, Glyma.15G207500, Glyma.15G214000, Glyma.15G228200, Glyma.15G230900, Glyma.15G257100, Glyma.15G267000, Glyma.15G269500, Glyma.16G010200, Glyma.16G023400, Glyma.16G028800, Glyma.16G032000, Glyma.16G069100, Glyma.16G071200, Glyma.16G079600, Glyma.16G081100, Glyma.16G083100,
Glyma.16G097200, Glyma.16G109400, Glyma.16G123800, Glyma.16G127100, Glyma.16G129000, Glyma.16G139500, Glyma.16G162600, Glyma.16G198500, Glyma.16G199400, Glyma.16G209300, Glyma.17G005500, Glyma.17G016400, Glyma.17G018500, Glyma.17G023000, Glyma.17G033800, Glyma.17G033900, Glyma.17G037100, Glyma.17G043000, Glyma.17G050500, Glyma.17G055200, Glyma.17G073600, Glyma.17G075300, Glyma.17G082400, Glyma.17G106600, Glyma.17G110300,
Glyma.17G111200, Glyma.17G111600, Glyma.17G155900, Glyma.17G164700, Glyma.17G170300, Glyma.17G171900, Glyma.17G183900, Glyma.17G195800, Glyma.17G204500, Glyma.17G209100, Glyma.17G216400, Glyma.17G225100, Glyma.17G229700, Glyma.18G007700, Glyma.18G016000, Glyma.18G030300, Glyma.18G030600, Glyma.18G030900, Glyma.18G044000, Glyma.18G048000, Glyma.18G048100, Glyma.18G065200, Glyma.18G073100, Glyma.18G104700, Glyma.18G109700,
Glyma.18G120300, Glyma.18G121000, Glyma.18G127500, Glyma.18G131700, Glyma.18G156200, Glyma.18G156500, Glyma.18G182400, Glyma.18G185700, Glyma.18G190800, Glyma.18G192400, Glyma.18G194300, Glyma.18G194900, Glyma.18G201700, Glyma.18G218500, Glyma.18G238400, Glyma.18G242000, Glyma.18G256600, Glyma.18G257300, Glyma.18G285000, Glyma.18G288500, Glyma.18G291300, Glyma.18G301500, Glyma.19G001000, Glyma.19G007000, Glyma.19G014300,
Glyma.19G029300, Glyma.19G029700, Glyma.19G039500, Glyma.19G043700, Glyma.19G052600, Glyma.19G057200, Glyma.19G064100, Glyma.19G070300, Glyma.19G071800, Glyma.19G086100, Glyma.19G086400, Glyma.19G089900, Glyma.19G090000, Glyma.19G093900, Glyma.19G113200, Glyma.19G128100, Glyma.19G130700, Glyma.19G144000, Glyma.19G144700, Glyma.19G168400, Glyma.19G172400, Glyma.19G173800, Glyma.19G174900, Glyma.19G194400, Glyma.19G195400,
Glyma.19G198900, Glyma.19G201800, Glyma.19G222400, Glyma.19G240800, Glyma.19G247700, Glyma.19G247800, Glyma.19G257800, Glyma.20G009100, Glyma.20G014200, Glyma.20G040400, Glyma.20G057800, Glyma.20G062100, Glyma.20G084300, Glyma.20G086000, Glyma.20G097600, Glyma.20G098200, Glyma.20G106200, Glyma.20G108300, Glyma.20G144100, Glyma.20G159100, Glyma.20G160000, Glyma.20G164000, Glyma.20G182000, Glyma.20G191300, Glyma.20G198600,
Glyma.20G202000, Glyma.20G211600, Glyma.20G212400, Glyma.20G222300, Glyma.20G230300, Glyma.20G233900, Glyma.20G240600, Glyma.U012700, Glyma.U032500, Glyma.U037600
